Lyases: carbon-oxygen lyases (EC 4.2) in the metabolic network rhea_PHANO of Phaeosphaeria nodorum (strain SN15 / ATCC MYA-4574 / FGSC 10173) (Glume blotch fungus) (Parastagonospora nodorum)

- ATP-dependent NAD(P)H-hydrate dehydratase: ADP + NADH + H(+) + phosphate <=> ATP + (6S)-NADHX [generic compartment 1]. Genes: SNOG_04206. EC 4.2.1.93
- ATP-dependent NAD(P)H-hydrate dehydratase: ADP + NADPH + H(+) + phosphate <=> ATP + (6S)-NADPHX [generic compartment 1]. Genes: SNOG_04206. EC 4.2.1.93
- methylthioribulose 1-phosphate dehydratase: 5-methylsulfanyl-2,3-dioxopentyl phosphate + H2O <=> 5-(methylsulfanyl)-D-ribulose 1-phosphate [generic compartment 1]. Genes: SNOG_04528. EC 4.2.1.109
- cyanase: hydrogencarbonate + 3 H(+) + cyanate <=> 2 CO2 + NH4(+) [generic compartment 1]. Genes: SNOG_10782. EC 4.2.1.104
- 3-dehydroquinate synthase: 7-phospho-2-dehydro-3-deoxy-D-arabino-heptonate <=> 3-dehydroquinate + phosphate [generic compartment 1]. Genes: SNOG_01444. EC 4.2.3.4
- 3-dehydroquinate dehydratase: 3-dehydroshikimate + H2O <=> 3-dehydroquinate [generic compartment 1]. Genes: SNOG_11441 or SNOG_01444. EC 4.2.1.10
